Redox Metabolism in Hoyosella subflava DQS3 9A1
Subsystem of EMBL GEMs Hoyosella subflava DQS3 9A1, a genome-scale metabolic model of Hoyosella subflava DQS3 9A1. It holds 9 reactions and 11 genes.
The model file names no subsystems; reactions are grouped by the subsystem or pathway that their identifiers have in BiGG, VMH, KEGG or MetaCyc, so a group may be only a fragment of its pathway.

- Mycothiol (reduced) + Bimane -> 2 H+ + Bimane conjugated mycothiol (mtb) in the cytosol. BMNMSHS, no gene assigned.
- ATP + L-Cysteine + 1D-myo-inositol 2-deoxy-D-glucopyranoside -> AMP + 2 H+ + Diphosphate + Cys-1D-myo-inositol 2-deoxy-D-glucopyranoside in the cytosol. Cys-1D-myo-inositol 2-deoxy-D-glucopyranoside synthase, encoded by WP_041450991.1.
- 2 H+ [cytosol] + Menaquinol 8 [cytosol] + 0.5 O2 [cytosol] -> H2O [cytosol] + Menaquinone 8 [cytosol] + 2 H+ [extracellular space]. CYTBD2, encoded by WP_013805514.1 and WP_013805515.1 and WP_013805516.1 and WP_041451466.1.
- Nicotinamide adenine dinucleotide phosphate + 2 Mycothiol (reduced) <-> H+ + Nicotinamide adenine dinucleotide phosphate - reduced + Mycothiol (oxidized - dimer) in the cytosol. MYCTR, encoded by WP_013806404.1.
- Oxidized glutathione + 2 Mycothiol (reduced) <-> 2 Reduced glutathione + Mycothiol (oxidized - dimer) in the cytosol. MYCTR2, encoded by WP_013806404.1.
- Hydrogen peroxide + Methanol -> Formaldehyde + 2 H2O in the cytosol. Peroxidase (multiple substrates) (EC 1.11.1.7), encoded by WP_049793713.1.
- Formaldehyde + H2O + Nicotinamide adenine dinucleotide -> Formate + 2 H+ + Nicotinamide adenine dinucleotide - reduced in the cytosol. Aldehyde dehydrogenase  formaldehyde  NAD (EC 1.2.1.46), encoded by WP_013805794.1 or WP_013805844.1 or WP_013807132.1.
- ATP + Coenzyme A + Formate -> AMP + Formyl-CoA + Diphosphate in the cytosol. FORMCOAL, no gene assigned.
- Formyl-CoA + H2O -> Coenzyme A + Formate + H+ in the cytosol. Formyl coa hydrolase (EC 3.1.2.10), encoded by WP_013806609.1.

Genes: WP_013805794.1, WP_013805844.1, WP_013807132.1, WP_041450991.1, WP_013805514.1, WP_013805515.1, WP_013805516.1, WP_041451466.1, WP_013806609.1, WP_013806404.1, WP_049793713.1